Organism: Gluconacetobacter asukensis. Proteins placed by automatic annotation (unreviewed entries).

Sub-pathway: dimethylallyl diphosphate from (2E)-4-hydroxy-3-methylbutenyl diphosphate
Step 1 of 1: 4-hydroxy-3-methylbut-2-enyl diphosphate reductase (EC 1.17.7.4). Genes: ispH (HLH35_00030, A0A7W4IWT7)
  dimethylallyl diphosphate + 2 oxidized [2Fe-2S]-[ferredoxin] + H2O = (2E)-4-hydroxy-3-methylbut-2-enyl diphosphate + 2 reduced [2Fe-2S]-[ferredoxin] + 2 H(+) [RHEA:24825]
  isopentenyl diphosphate + 2 oxidized [2Fe-2S]-[ferredoxin] + H2O = (2E)-4-hydroxy-3-methylbut-2-enyl diphosphate + 2 reduced [2Fe-2S]-[ferredoxin] + 2 H(+) [RHEA:24488]

Pathway: dimethylallyl diphosphate biosynthesis (isoprenoid biosynthesis) in Gluconacetobacter asukensis.
